Organism: Adhaeribacter soli. Proteins placed by automatic annotation (unreviewed entries).

Sub-pathway: L-lysine from L-alpha-aminoadipate (fungal route)
Step 3 of 3: saccharopine dehydrogenase (NAD(+), L-lysine-forming) (EC 1.5.1.7). Genes: F0P94_14370 (A0A5N1IR20)
  L-saccharopine + NAD(+) + H2O = L-lysine + 2-oxoglutarate + NADH + H(+) [RHEA:12440]

Pathway: L-lysine biosynthesis via AAA pathway (amino-acid biosynthesis) in Adhaeribacter soli.
